Riboflavin metabolism - Mycolicibacterium madagascariense
KEGG pathway mmag00740
Organism: Mycolicibacterium madagascariense (Prokaryotes > Bacteria > Actinomycetota > Mycolicibacterium)
Genes are placed on KEGG's reference pathway by orthology. The organism may not use every step.
Class: Metabolism > Metabolism of cofactors and vitamins

[Riboflavin biosynthesis, plants and bacteria, GTP => riboflavin/FMN/FAD (module M00125, partly present)]
(1) GTP => 2,5-Diamino-6-(5-phospho-D-ribosylamino)pyrimidin-4(3H)-one. GTP + 4 H2O <=> Formate + 2,5-Diamino-6-(5-phospho-D-ribosylamino)pyrimidin-4(3H)-one + 2 Orthophosphate (R00425, EC 3.5.4.25). Catalysed by 3,4-dihydroxy 2-butanone 4-phosphate synthase / GTP cyclohydrolase II: ribAB (MMAD_25780).
(2) 2,5-Diamino-6-(5-phospho-D-ribosylamino)pyrimidin-4(3H)-one => 5-Amino-6-(5'-phosphoribosylamino)uracil. 2,5-Diamino-6-(5-phospho-D-ribosylamino)pyrimidin-4(3H)-one + H2O <=> 5-Amino-6-(5'-phosphoribosylamino)uracil + Ammonia (R03459, EC 3.5.4.26). Catalysed by diaminohydroxyphosphoribosylaminopyrimidine deaminase / 5-amino-6-(5-phosphoribosylamino)uracil reductase: ribD (MMAD_25730).
(3) 5-Amino-6-(5'-phosphoribosylamino)uracil => 5-Amino-6-(5'-phospho-D-ribitylamino)uracil. 5-Amino-6-(5'-phospho-D-ribitylamino)uracil + NADP+ <=> 5-Amino-6-(5'-phosphoribosylamino)uracil + NADPH + H+ (R03458, EC 1.1.1.193). Catalysed by diaminohydroxyphosphoribosylaminopyrimidine deaminase / 5-amino-6-(5-phosphoribosylamino)uracil reductase: ribD.
(4) 5-Amino-6-(5'-phospho-D-ribitylamino)uracil => 5-Amino-6-(1-D-ribitylamino)uracil. Reaction R07280. No gene is listed for this step.
(5) New starting compound: D-Ribulose 5-phosphate => L-3,4-Dihydroxybutan-2-one 4-phosphate. D-Ribulose 5-phosphate <=> L-3,4-Dihydroxybutan-2-one 4-phosphate + Formate (R07281, EC 4.1.99.12). Catalysed by 3,4-dihydroxy 2-butanone 4-phosphate synthase / GTP cyclohydrolase II: ribAB.
(6) 5-Amino-6-(1-D-ribitylamino)uracil + L-3,4-Dihydroxybutan-2-one 4-phosphate => 6,7-Dimethyl-8-(D-ribityl)lumazine. 5-Amino-6-(1-D-ribitylamino)uracil + L-3,4-Dihydroxybutan-2-one 4-phosphate <=> 6,7-Dimethyl-8-(D-ribityl)lumazine + 2 H2O + Orthophosphate (R04457, EC 2.5.1.78). Catalysed by 6,7-dimethyl-8-ribityllumazine synthase: ribH (MMAD_25790).
(7) 6,7-Dimethyl-8-(D-ribityl)lumazine => Riboflavin. 2 6,7-Dimethyl-8-(D-ribityl)lumazine <=> Riboflavin + 5-Amino-6-(1-D-ribitylamino)uracil (R00066, EC 2.5.1.9). Catalysed by riboflavin synthase: ribE (MMAD_25770).
(8) Riboflavin => FMN. ATP + Riboflavin <=> ADP + FMN (R00549, EC 2.7.1.26). Catalysed by riboflavin kinase / FMN adenylyltransferase: ribF (MMAD_22820).
(9) FMN => FAD. ATP + FMN <=> Diphosphate + FAD (R00161, EC 2.7.7.2). Catalysed by riboflavin kinase / FMN adenylyltransferase: ribF.

[Further reactions]
Reduced FMN => Dimethylbenzimidazole. Reduced FMN + Oxygen <=> Dimethylbenzimidazole + D-Erythrose 4-phosphate + H2O (R09083, EC 1.13.11.79). Catalysed by 5,6-dimethylbenzimidazole synthase: MMAD_09640.
Dimethylallyl phosphate + Reduced FMN => Prenylated FMNH2. Dimethylallyl phosphate + Reduced FMN <=> Prenylated FMNH2 + Orthophosphate (R11225, EC 2.5.1.129). Catalysed by flavin prenyltransferase: ubiX_1 (MMAD_01760), ubiX_2 (MMAD_18250).
FMN => Reduced FMN. Reduced FMN + NADP+ <=> FMN + NADPH + H+ (R05706, EC 1.5.1.38). Catalysed by FMN reductase: MMAD_24430.
